One subsystem of KBase model GCF_000441555.1, a genome-scale metabolic model of Candidatus Profftella armatura: 24 reactions and 7 genes.
The model file names no subsystems; reactions are grouped by the subsystem or pathway that their identifiers have in BiGG, VMH, KEGG or MetaCyc, so a group may be only a fragment of its pathway.

- ATP + AMP + H+ <-> 2 ADP in the cytosol. ATP:AMP phosphotransferase (EC 2.7.4.3), encoded by adk [SSDC_RS01250].
- 5-Hydroxy-2-oxo-4-ureido-2,5-dihydro-1H-imidazole-5-carboxylate -> CO2 + (R)-Allantoin in the cytosol. rxn04457, no gene assigned.
- ATP + GDP <-> ADP + GTP in the cytosol. ATP:GDP phosphotransferase (EC 2.7.4.6), encoded by ndk [SSDC_RS00460].
- H2O + AppppA -> 2 ADP in the cytosol. P1,P4-bis(5'-adenosyl)-tetraphosphate nucleotidebisphosphohydrolase (EC 3.6.1.41), encoded by SSDC_RS01340.
- ATP + H+ + dGMP <-> ADP + dGDP in the cytosol. ATP:(d)GMP phosphotransferase (EC 2.7.4.12, 2.7.4.8), encoded by gmk [SSDC_RS00895].
- ATP + dGDP <-> ADP + dGTP in the cytosol. ATP:dGDP phosphotransferase (EC 2.7.4.6), encoded by ndk [SSDC_RS00460].
- ATP + IDP <-> ADP + ITP in the cytosol. ATP:IDP phosphotransferase (EC 2.7.4.6), encoded by ndk [SSDC_RS00460].
- ADP + trdrd -> H2O + dADP + trdox in the cytosol. 2'-Deoxyadenosine 5'-diphosphate:oxidized-thioredoxin 2'-oxidoreductase (EC 1.17.4.1), encoded by SSDC_RS00320.
- ATP + H+ + dAMP <-> ADP + dADP in the cytosol. ATP:dAMP phosphotransferase (EC 2.7.4.11, 2.7.4.3), encoded by adk [SSDC_RS01250].
- ATP + dADP <-> ADP + dATP in the cytosol. ATP:dADP phosphotransferase (EC 2.7.4.6), encoded by ndk [SSDC_RS00460].
- ATP + Sulfate <-> PPi + APS in the cytosol. ATP:sulfate adenylyltransferase (EC 2.7.7.4), encoded by cysD [SSDC_RS01755] or SSDC_RS01760.
- GDP + trdrd -> H2O + dGDP + trdox in the cytosol. 2'-Deoxyguanosine 5'-diphosphate:oxidized-thioredoxin 2'-oxidoreductase (EC 1.17.4.1), encoded by SSDC_RS00320.
- H2O + ATP + L-Glutamine + N-Formyl-GAR -> ADP + Phosphate + L-Glutamate + H+ + 5'-Phosphoribosylformylglycinamidine in the cytosol. 5'-Phosphoribosylformylglycinamide:L-glutamine amido-ligase (ADP-forming) (EC 6.3.5.3), no gene assigned.
- ATP + 5'-Phosphoribosylformylglycinamidine -> ADP + Phosphate + H+ + AIR in the cytosol. 2-(Formamido)-N1-(5-phosphoribosyl)acetamidine cyclo-ligase (ADP-forming) (EC 6.3.3.1), no gene assigned.
- ATP + NH3 + ribose-5-phosphate -> ADP + Phosphate + H+ + 5-Phosphoribosylamine in the cytosol. Ribose-5-phosphate:ammonia ligase (ADP-forming) (EC 6.3.4.7), no gene assigned.
- ATP + Glycine + 5-Phosphoribosylamine -> ADP + Phosphate + H+ + GAR in the cytosol. 5-Phospho-D-ribosylamine:glycine ligase (ADP-forming) (EC 6.3.4.13), no gene assigned.
- NADH + H+ + Urate -> H2O + NAD + XAN in the cytosol. xanthine:NAD+ oxidoreductase (EC 1.1.1.204, 1.17.1.4), no gene assigned.
- NADH + H+ + XAN -> H2O + NAD + HYXN in the cytosol. hypoxanthine:NAD+ oxidoreductase (EC 1.17.1.4), no gene assigned.
- ribose-5-phosphate + HYXN -> H2O + IMP in the cytosol. 5'-Inosinate phosphoribohydrolase (EC 3.2.2.12), no gene assigned.
- NH3 + IMP -> H2O + AMP + H+ in the cytosol. AMP aminohydrolase (EC 3.5.4.17, 3.5.4.6), no gene assigned.
- PRPP + XAN -> PPi + H+ + XMP in the cytosol. XMP:pyrophosphate phosphoribosyltransferase (EC 2.4.2.22, 2.4.2.8), no gene assigned.
- ATP + NH3 + XMP -> PPi + AMP + 3 H+ + GMP in the cytosol. Xanthosine-5'-phosphate:ammonia ligase (AMP-forming) (EC 6.3.4.1, 6.3.5.2), no gene assigned.
- ATP + H+ + GMP <-> ADP + GDP in the cytosol. ATP:GMP phosphotransferase (EC 2.7.4.8), encoded by gmk [SSDC_RS00895].
- CO2 + 2 NH3 + Glyoxalate -> H2O + 2 H+ + Ureidoglycolate in the cytosol. (S)-ureidoglycolate amidohydrolase (decarboxylating) (EC 3.5.1.116, 3.5.3.19), no gene assigned.

Subsystem: Purine metabolism